Heparan sulfate biosynthesis in Brachionus plicatilis

Class: Glycan metabolism. Proteins placed by automatic annotation (unreviewed entries).

Member: protein xylosyltransferase (EC 2.4.2.26). Genes: BpHYR1_047830 (A0A3M7PHH9)
  L-seryl-[protein] + UDP-alpha-D-xylose = 3-O-(beta-D-xylosyl)-L-seryl-[protein] + UDP + H(+) [RHEA:50192]
Other members. Genes: BpHYR1_047318 (A0A3M7RP96)
